Methanogenesis from trimethylamine in Candidatus Methanomassiliicoccus intestinalis Issoire-Mx1

Class: One-carbon metabolism. Proteins placed by automatic annotation (unreviewed entries).

Member: [trimethylamine--corrinoid protein] Co-methyltransferase (EC 2.1.1.250). Genes: MMINT_09010 (U5Q1T7)
  Co(I)-[trimethylamine-specific corrinoid protein] + trimethylamine + H(+) = methyl-Co(III)-[trimethylamine-specific corrinoid protein] + dimethylamine [RHEA:39287]
